Organism: Solanum tuberosum
Source: MapMan bin assignment (Mercator4 v7, UniTato)

KEOPS/EKC threonylcarbamoyl-AMP synthase complex (5):
Soltu.DM.01G047780 Soltu.DM.02G011620 Soltu.DM.03G022290 Soltu.DM.06G034570 Soltu.DM.08G003960

2 (1):
Soltu.DM.11G022730

MapMan bin: RNA processing > tRNA modification > N6-threonylcarbamoyladenosine modification > N6-threonylcarbamoyladenosine biosynthesis
Identifier: 15.5.4.1
Parent bin: RNA processing > tRNA modification > N6-threonylcarbamoyladenosine modification
Child terms with annotated genes: RNA processing > tRNA modification > N6-threonylcarbamoyladenosine modification > N6-threonylcarbamoyladenosine biosynthesis > KEOPS/EKC threonylcarbamoyl-AMP synthase complex (5); 15 > 5 > 4 > 1 > 2 (1)
